L-serine biosynthesis in Nasonia vitripennis

Class: Amino-acid biosynthesis. Proteins placed by automatic annotation (unreviewed entries).

Sub-pathway: L-serine from 3-phospho-D-glycerate
Step 1 of 3: phosphoglycerate dehydrogenase (EC 1.1.1.95). Genes: 100116297 (A0A7M7G255)
  (2R)-3-phosphoglycerate + NAD(+) = 3-phosphooxypyruvate + NADH + H(+) [RHEA:12641]
Step 2 of 3: phosphoserine transaminase (EC 2.6.1.52). Genes: 100116064 (A0A7M7LLB6)
  O-phospho-L-serine + 2-oxoglutarate = 3-phosphooxypyruvate + L-glutamate [RHEA:14329]
  4-(phosphooxy)-L-threonine + 2-oxoglutarate = (R)-3-hydroxy-2-oxo-4-phosphooxybutanoate + L-glutamate [RHEA:16573]

Not placed at a step:
Other members. Genes: 100123818 (A0A7M7HF97)
